Organism: Streptomyces actuosus. Proteins placed by automatic annotation (unreviewed entries).

Sub-pathway: FMN from riboflavin (ATP route)
Step 1 of 1: riboflavin kinase (EC 2.7.1.26); FAD synthase (EC 2.7.7.2). Genes: DMT42_28450 (A0A2U9P8G8)
  riboflavin + ATP = FMN + ADP + H(+) [RHEA:14357]
  FMN + ATP + H(+) = FAD + diphosphate [RHEA:17237]

Pathway: FMN biosynthesis (cofactor biosynthesis) in Streptomyces actuosus.
